LPS O-antigen biosynthesis in Rodentibacter myodis

Class: Bacterial outer membrane biogenesis. Proteins placed by automatic annotation (unreviewed entries).

Member: UDP-N-acetylglucosamine--undecaprenyl-phosphate N-acetylglucosaminephosphotransferase (EC 2.7.8.33). Genes: wecA (BKL49_10615, A0A1V3JJ01)
  di-trans,octa-cis-undecaprenyl phosphate + UDP-N-acetyl-alpha-D-glucosamine = N-acetyl-alpha-D-glucosaminyl-di-trans,octa-cis-undecaprenyl diphosphate + UMP [RHEA:28090]
